# Lipid metabolism > fatty acid biosynthesis > plastidial fatty acid synthase (ptFAS) system > termination of fatty acid chains

Organism: Eucalyptus grandis
Source: MapMan bin assignment (PLAZA 5.0)

Lipid metabolism > fatty acid biosynthesis > plastidial fatty acid synthase (ptFAS) system > termination of fatty acid chains > oleoyl-ACP thioesterase (FATA) (4):
- LOC104456523 (oleoyl-acyl carrier protein thioesterase 1, chloroplastic)
- LOC104456524 (oleoyl-acyl carrier protein thioesterase 1, chloroplastic)
- LOC104456525 (oleoyl-acyl carrier protein thioesterase 1, chloroplastic)
- LOC104456526 (oleoyl-acyl carrier protein thioesterase 1, chloroplastic)

Lipid metabolism > fatty acid biosynthesis > plastidial fatty acid synthase (ptFAS) system > termination of fatty acid chains > palmitoyl-ACP thioesterase (FATB) (3):
LOC104416677 LOC104436629 LOC104438474

Identifier: 5.1.4.7
Parent bin: Lipid metabolism > fatty acid biosynthesis > plastidial fatty acid synthase (ptFAS) system
Child terms with annotated genes: Lipid metabolism > fatty acid biosynthesis > plastidial fatty acid synthase (ptFAS) system > termination of fatty acid chains > oleoyl-ACP thioesterase (FATA) (4); Lipid metabolism > fatty acid biosynthesis > plastidial fatty acid synthase (ptFAS) system > termination of fatty acid chains > palmitoyl-ACP thioesterase (FATB) (3)
